Pyridoxal 5'-phosphate biosynthesis in Alteribacillus persepolensis

Class: Cofactor biosynthesis. Proteins placed by automatic annotation (unreviewed entries).

Member: pyridoxal 5'-phosphate synthase (glutamine hydrolyzing) (EC 4.3.3.6). Genes: pdxS (SAMN05192534_12716, A0A1G8IXA4)
  aldehydo-D-ribose 5-phosphate + D-glyceraldehyde 3-phosphate + L-glutamine = pyridoxal 5'-phosphate + L-glutamate + phosphate + 3 H2O + H(+) [RHEA:31507]
Member: pyridoxal 5'-phosphate synthase (glutamine hydrolyzing) (EC 4.3.3.6); glutaminase (EC 3.5.1.2). Genes: pdxT (SAMN05192534_12715, A0A1G8IXE5)
  aldehydo-D-ribose 5-phosphate + D-glyceraldehyde 3-phosphate + L-glutamine = pyridoxal 5'-phosphate + L-glutamate + phosphate + 3 H2O + H(+) [RHEA:31507]
  L-glutamine + H2O = L-glutamate + NH4(+) [RHEA:15889]
